A KEGG organism pathway
Organism: Eleginops maclovinus (Patagonian blennie) (Eukaryotes > Animals > Fishes > other Teleostei)
Derived from the reference map by orthology, which does not show that the pathway is active here.

Interactions and regulation (reference wiring, genes placed by orthology)
- ptch1 inhibits smo.
- smurf1/smurf2/134864652 [SMURF] activates ptch1.
- stk36 inhibits sufu.
- grk4 group (grk4, grk5, grk6, grk5l) activates smo by phosphorylation.
- prkacab group (prkacab, prkacbb, prkacba, prkacaa) activates smo by phosphorylation.
- csnk1a1 group (csnk1a1, csnk1g1, csnk1g2b, csnk1e, 134865948 [CSNK1G], 134878236 [CSNK1E]) activates smo by phosphorylation.

Genes
- gsk3ba (134866892): glycogen synthase kinase-3 beta isoform X1 [K03083; EC 2.7.11.26]
- skp1 (134871757): S-phase kinase-associated protein 1 [K03094]
- 134884052: cullin 1 [K03347]
- fbxw11a (134859516): F-box and WD repeat domain-containing 11-A isoform X1 [K03362]
- rbx1 (134878110): E3 ubiquitin-protein ligase RBX1 [K03868; EC 2.3.2.32]
- 134865497: cullin 3 [K03869]
- cul3b (134880398): cullin 3 [K03869]
- prkacab (134864525): LOW QUALITY PROTEIN: cAMP-dependent protein kinase catalytic subunit alpha [K04345; EC 2.7.11.11]
- prkacbb (134866033): protein kinase, cAMP-dependent, catalytic, beta b [K04345; EC 2.7.11.11]
- prkacba (134869312): protein kinase, cAMP-dependent, catalytic, beta a isoform X1 [K04345; EC 2.7.11.11]
- prkacaa (134877550): protein kinase, cAMP-dependent, catalytic, alpha, genome duplicate a isoform X1 [K04345; EC 2.7.11.11]
- bmp4 (134880952): bone morphogenetic protein 4 [K04662]
- 134864652: E3 ubiquitin-protein ligase SMURF2-like isoform X1 [K04678; EC 2.3.2.26]
- smurf1 (134877638): E3 ubiquitin-protein ligase SMURF1 isoform X1 [K04678; EC 2.3.2.26]
- smurf2 (134878372): E3 ubiquitin-protein ligase SMURF2 isoform X1 [K04678; EC 2.3.2.26]
- ptch1 (134874090): patched 1 [K06225]
- smo (134879560): smoothened [K06226]
- stk36 (134872417): serine\/threonine-protein kinase 36 [K06228; EC 2.7.11.1]
- sufu (134859240): suppressor of fused [K06229]
- grk4 (134864054): G protein-coupled receptor kinase 4 isoform X1 [K08291; EC 2.7.11.16]
- grk5 (134868083): G protein-coupled receptor kinase 5 isoform X1 [K08291; EC 2.7.11.16]
- grk6 (134871894): G protein-coupled receptor kinase 6 [K08291; EC 2.7.11.16]
- grk5l (134873653): G protein-coupled receptor kinase 5 [K08291; EC 2.7.11.16]
- csnk1a1 (134859584): casein kinase I isoform X1 [K08957; EC 2.7.11.1]
- csnk1g1 (134862974): casein kinase I isoform X1 [K08958; EC 2.7.11.1]
- 134865948: casein kinase I isoform X1 [K08958; EC 2.7.11.1]
- csnk1g2b (134869455): LOW QUALITY PROTEIN: casein kinase I [K08958; EC 2.7.11.1]
- csnk1e (134871312): LOW QUALITY PROTEIN: casein kinase I [K08960; EC 2.7.11.1]
- 134878236: casein kinase I [K08960; EC 2.7.11.1]
- 134861010: homeobox protein engrailed-1-B-like [K09319]
- en2b (134866400): homeobox protein engrailed-2b [K09319]
- 134867616: homeobox protein engrailed-1-B-like [K09319]
- en2a (134883785): homeobox protein engrailed-2a [K09319]
- spopla (134867266): speckle-type POZ protein [K10523]
- 134871377: speckle-type POZ protein [K10523]
- spop (134877998): speckle-type POZ protein [K10523]
- hhat (134858419): protein-cysteine N-palmitoyltransferase HHAT [K24678; EC 2.3.1.-]
- disp1 (134877362): protein dispatched 1 [K24680]

The pathway described above: Hedgehog signaling pathway - fly - Eleginops maclovinus (Patagonian blennie)
KEGG pathway emac04341
Class: Environmental Information Processing > Signal transduction

Hedgehog (Hh) signaling plays essential roles in embryonic development and adult tissue homeostasis. It is first elucidated by genetic studies in Drosophila and the core of the Hh signaling pathway is conserved in evolution. The Hh signaling components include an important complex composed of Cos2, Fu, SuFu and Ci. In the absence of Hh, Ptc inhibits Smo and the complex promotes the formation of the Ci's repressor form CiR. In the presentation of Hh, binding Hh to Ptc relieves Smo repression, which results in Ci's activation and then the increased transcription of Hh target genes in the nucleus.
